Ticam2
Organism: Mus musculus (translated from human by orthology)
Modification: phosphorylation
Evidence: text mining, prediction, high-throughput screens or automatic expansion of pathway diagrams; not curated as such by hand; the effect may be indirect
Protein name: TIR domain-containing adapter molecule 2

Proteins and sites reported downstream:
Irf3: Ser388 [Sparser; PMID 29786074]